Galactose metabolism in Alteripontixanthobacter maritimus

Class: Carbohydrate metabolism. Proteins placed by automatic annotation (unreviewed entries).

Member: UDP-glucose 4-epimerase (EC 5.1.3.2). Genes: galE (HME9302_02040, A0A369Q7Z0)
  UDP-alpha-D-glucose = UDP-alpha-D-galactose [RHEA:22168]
